# Purine metabolism - Planococcus antarcticus
KEGG pathway pana00230
Organism: Planococcus antarcticus (Prokaryotes > Bacteria > Bacilli > Planococcus)
Projected from a reference pathway through KEGG orthologs, so not all of it need apply to this organism.
Class: Metabolism > Nucleotide metabolism

## De novo purine biosynthesis, PRPP + glutamine => IMP (module M00048, complete in this genome)
Step 1: 5-Phospho-alpha-D-ribose 1-diphosphate + L-Glutamine => 5-Phosphoribosylamine. 5-Phosphoribosylamine + Diphosphate + L-Glutamate <=> L-Glutamine + 5-Phospho-alpha-D-ribose 1-diphosphate + H2O (R01072, EC 2.4.2.14). Catalysed by amidophosphoribosyltransferase: BBH88_16550.
Step 2: 5-Phosphoribosylamine => 5'-Phosphoribosylglycinamide. ATP + 5-Phosphoribosylamine + Glycine <=> ADP + Orthophosphate + 5'-Phosphoribosylglycinamide (R04144, EC 6.3.4.13). Catalysed by phosphoribosylamine---glycine ligase: BBH88_16530.
Step 3: 5'-Phosphoribosylglycinamide => 5'-Phosphoribosyl-N-formylglycinamide. 10-Formyltetrahydrofolate + 5'-Phosphoribosylglycinamide <=> Tetrahydrofolate + 5'-Phosphoribosyl-N-formylglycinamide (R04325, EC 2.1.2.2). Catalysed by phosphoribosylglycinamide formyltransferase 1: BBH88_16540.
Step 4: 5'-Phosphoribosyl-N-formylglycinamide => 2-(Formamido)-N1-(5'-phosphoribosyl)acetamidine. ATP + 5'-Phosphoribosyl-N-formylglycinamide + L-Glutamine + H2O <=> ADP + Orthophosphate + 2-(Formamido)-N1-(5'-phosphoribosyl)acetamidine + L-Glutamate (R04463, EC 6.3.5.3). Catalysed by phosphoribosylformylglycinamidine synthase subunit PurS: BBH88_16565; phosphoribosylformylglycinamidine synthase subunit PurQ / glutaminase: BBH88_16560; phosphoribosylformylglycinamidine synthase subunit PurL: BBH88_16555.
Step 5: 2-(Formamido)-N1-(5'-phosphoribosyl)acetamidine => Aminoimidazole ribotide. ATP + 2-(Formamido)-N1-(5'-phosphoribosyl)acetamidine <=> ADP + Orthophosphate + Aminoimidazole ribotide (R04208, EC 6.3.3.1). Catalysed by phosphoribosylformylglycinamidine cyclo-ligase: BBH88_16545.
Step 6: Aminoimidazole ribotide => 5-Carboxyamino-1-(5-phospho-D-ribosyl)imidazole. ATP + Aminoimidazole ribotide + HCO3- <=> ADP + Orthophosphate + 5-Carboxyamino-1-(5-phospho-D-ribosyl)imidazole (R07404, EC 6.3.4.18). Catalysed by 5-(carboxyamino)imidazole ribonucleotide synthase: BBH88_16580.
Step 7: 5-Carboxyamino-1-(5-phospho-D-ribosyl)imidazole <=> 1-(5-Phospho-D-ribosyl)-5-amino-4-imidazolecarboxylate (R07405, EC 5.4.99.18). Catalysed by 5-(carboxyamino)imidazole ribonucleotide mutase: BBH88_16585.
Step 8: 1-(5-Phospho-D-ribosyl)-5-amino-4-imidazolecarboxylate <=> 1-(5'-Phosphoribosyl)-5-amino-4-(N-succinocarboxamide)-imidazole. ATP + 1-(5-Phospho-D-ribosyl)-5-amino-4-imidazolecarboxylate + L-Aspartate <=> ADP + Orthophosphate + 1-(5'-Phosphoribosyl)-5-amino-4-(N-succinocarboxamide)-imidazole (R04591, EC 6.3.2.6). Catalysed by phosphoribosylaminoimidazole-succinocarboxamide synthase: BBH88_16570.
Step 9: 1-(5'-Phosphoribosyl)-5-amino-4-(N-succinocarboxamide)-imidazole <=> 1-(5'-Phosphoribosyl)-5-amino-4-imidazolecarboxamide. 1-(5'-Phosphoribosyl)-5-amino-4-(N-succinocarboxamide)-imidazole <=> Fumarate + 1-(5'-Phosphoribosyl)-5-amino-4-imidazolecarboxamide (R04559, EC 4.3.2.2). Catalysed by adenylosuccinate lyase: BBH88_16575.
Step 10: 1-(5'-Phosphoribosyl)-5-amino-4-imidazolecarboxamide => 1-(5'-Phosphoribosyl)-5-formamido-4-imidazolecarboxamide. 10-Formyltetrahydrofolate + 1-(5'-Phosphoribosyl)-5-amino-4-imidazolecarboxamide <=> Tetrahydrofolate + 1-(5'-Phosphoribosyl)-5-formamido-4-imidazolecarboxamide (R04560, EC 2.1.2.3). Catalysed by phosphoribosylaminoimidazolecarboxamide formyltransferase / IMP cyclohydrolase: BBH88_16535.
Step 11: 1-(5'-Phosphoribosyl)-5-formamido-4-imidazolecarboxamide <=> IMP. IMP + H2O <=> 1-(5'-Phosphoribosyl)-5-formamido-4-imidazolecarboxamide (R01127, EC 3.5.4.10). Catalysed by phosphoribosylaminoimidazolecarboxamide formyltransferase / IMP cyclohydrolase: BBH88_16535.

## Guanine ribonucleotide biosynthesis, IMP => GDP,GTP (module M00050, complete in this genome)
Step 1: IMP => Xanthosine 5'-phosphate. IMP + NAD+ + H2O <=> Xanthosine 5'-phosphate + NADH + H+ (R01130, EC 1.1.1.205). Catalysed by IMP dehydrogenase: BBH88_03030.
Step 2: Xanthosine 5'-phosphate => GMP. ATP + Xanthosine 5'-phosphate + Ammonia <=> AMP + Diphosphate + GMP (R01230, EC 6.3.5.2). Catalysed by GMP synthase (glutamine-hydrolysing): BBH88_16630. Alternatively: ATP + Xanthosine 5'-phosphate + L-Glutamine + H2O <=> AMP + Diphosphate + GMP + L-Glutamate (R01231, EC 6.3.5.2). Catalysed by GMP synthase (glutamine-hydrolysing): BBH88_16630.
Step 3: GMP <=> GDP. ATP + GMP <=> ADP + GDP (R00332, EC 2.7.4.8). Catalysed by guanylate kinase: BBH88_09390.
Step 4: GDP <=> GTP. ATP + GDP <=> ADP + GTP (R00330, EC 2.7.4.6). Catalysed by nucleoside-diphosphate kinase: BBH88_10265.

## Adenine ribonucleotide biosynthesis, IMP => ADP,ATP (module M00049, complete in this genome)
Step 1: IMP => N6-(1,2-Dicarboxyethyl)-AMP. GTP + IMP + L-Aspartate <=> GDP + Orthophosphate + N6-(1,2-Dicarboxyethyl)-AMP (R01135, EC 6.3.4.4). Catalysed by adenylosuccinate synthase: BBH88_03205.
Step 2: N6-(1,2-Dicarboxyethyl)-AMP => AMP. N6-(1,2-Dicarboxyethyl)-AMP <=> Fumarate + AMP (R01083, EC 4.3.2.2). Catalysed by adenylosuccinate lyase: BBH88_16575.
Step 3: AMP <=> ADP. ATP + AMP <=> 2 ADP (R00127, EC 2.7.4.3). Catalysed by adenylate kinase: BBH88_02280.
Step 4: ADP <=> ATP. ATP + NDP <=> ADP + Nucleoside triphosphate (R00331, EC 2.7.4.6). Catalysed by nucleoside-diphosphate kinase: BBH88_10265.

## Deoxyribonucleotide biosynthesis, ADP/GDP/CDP/UDP => dATP/dGTP/dCTP/dUTP (module M00053, complete in this genome)
Step 1: ADP => dADP. dADP + Thioredoxin disulfide + H2O <=> Thioredoxin + ADP (R02017, EC 1.17.4.1). Catalysed by ribonucleoside-diphosphate reductase alpha chain: BBH88_04170, BBH88_13055; ribonucleoside-diphosphate reductase beta chain: BBH88_04175.
Step 2: dADP <=> dATP. ATP + dADP <=> ADP + dATP (R01137, EC 2.7.4.6). Catalysed by nucleoside-diphosphate kinase: BBH88_10265.
Step 3: New starting compound: GDP => dGDP. dGDP + Thioredoxin disulfide + H2O <=> GDP + Thioredoxin (R02019, EC 1.17.4.1). Catalysed by ribonucleoside-diphosphate reductase alpha chain: BBH88_04170, BBH88_13055; ribonucleoside-diphosphate reductase beta chain: BBH88_04175.
Step 4: dGDP <=> dGTP. ATP + dGDP <=> ADP + dGTP (R01857, EC 2.7.4.6). Catalysed by nucleoside-diphosphate kinase: BBH88_10265.
Step 5: New starting compound: CDP => dCDP. dCDP + Thioredoxin disulfide + H2O <=> Thioredoxin + CDP (R02024, EC 1.17.4.1). Catalysed by ribonucleoside-diphosphate reductase alpha chain: BBH88_04170, BBH88_13055; ribonucleoside-diphosphate reductase beta chain: BBH88_04175.
Step 6: dCDP => dCTP. ATP + dCDP <=> ADP + dCTP (R02326, EC 2.7.4.6). Catalysed by nucleoside-diphosphate kinase: BBH88_10265.
Step 7: New starting compound: UDP => dUDP. dUDP + Thioredoxin disulfide + H2O <=> Thioredoxin + UDP (R02018, EC 1.17.4.1). Catalysed by ribonucleoside-diphosphate reductase alpha chain: BBH88_04170, BBH88_13055; ribonucleoside-diphosphate reductase beta chain: BBH88_04175.
Step 8: dUDP => dUTP. ATP + dUDP <=> ADP + dUTP (R02331, EC 2.7.4.6). Catalysed by nucleoside-diphosphate kinase: BBH88_10265.

## Further reactions
* Adenosine => Inosine. Adenosine + H2O <=> Inosine + Ammonia (R01560, EC 3.5.4.4). Catalysed by purine-nucleoside/S-methyl-5'-thioadenosine phosphorylase / adenosine deaminase: BBH88_11790.
* Inosine <=> Hypoxanthine. Inosine + Orthophosphate <=> Hypoxanthine + alpha-D-Ribose 1-phosphate (R01863, EC 2.4.2.1). Catalysed by purine-nucleoside phosphorylase: BBH88_10890; purine-nucleoside/S-methyl-5'-thioadenosine phosphorylase / adenosine deaminase: BBH88_11790.
* Guanosine <=> Guanine. Guanosine + Orthophosphate <=> Guanine + alpha-D-Ribose 1-phosphate (R02147, EC 2.4.2.1). Catalysed by purine-nucleoside phosphorylase: BBH88_10890; purine-nucleoside/S-methyl-5'-thioadenosine phosphorylase / adenosine deaminase: BBH88_11790.
* D-Ribose 5-phosphate => 5-Phospho-alpha-D-ribose 1-diphosphate. ATP + D-Ribose 5-phosphate <=> AMP + 5-Phospho-alpha-D-ribose 1-diphosphate (R01049, EC 2.7.6.1). Catalysed by ribose-phosphate pyrophosphokinase: BBH88_02815, BBH88_04575.
* 1-(5'-Phosphoribosyl)-5-amino-4-imidazolecarboxamide <=> 5-Amino-4-imidazolecarboxyamide. 1-(5'-Phosphoribosyl)-5-amino-4-imidazolecarboxamide + Diphosphate <=> 5-Amino-4-imidazolecarboxyamide + 5-Phospho-alpha-D-ribose 1-diphosphate (R04378, EC 2.4.2.7). Catalysed by adenine phosphoribosyltransferase: BBH88_13760.
* Adenine => Hypoxanthine. Adenine + H2O <=> Hypoxanthine + Ammonia (R01244, EC 3.5.4.2). Catalysed by adenine deaminase: BBH88_16520, BBH88_16895.
* Hypoxanthine => IMP. IMP + Diphosphate <=> Hypoxanthine + 5-Phospho-alpha-D-ribose 1-diphosphate (R01132, EC 2.4.2.8). Catalysed by hypoxanthine phosphoribosyltransferase: BBH88_02740.
* Adenine <=> Deoxyadenosine. Deoxyadenosine + Orthophosphate <=> Adenine + 2-Deoxy-D-ribose 1-phosphate (R02557, EC 2.4.2.1). Catalysed by purine-nucleoside phosphorylase: BBH88_10890.
* Deoxyadenosine => dAMP. ATP + Deoxyadenosine <=> ADP + dAMP (R02089, EC 2.7.1.76). Catalysed by deoxyadenosine/deoxycytidine kinase: BBH88_02980.
* dAMP <=> dADP. ATP + dAMP <=> ADP + dADP (R01547, EC 2.7.4.3). Catalysed by adenylate kinase: BBH88_02280.
* Deoxyinosine <=> Hypoxanthine. Deoxyinosine + Orthophosphate <=> Hypoxanthine + 2-Deoxy-D-ribose 1-phosphate (R02748, EC 2.4.2.1). Catalysed by purine-nucleoside phosphorylase: BBH88_10890.
* AMP <=> Adenine. AMP + Diphosphate <=> Adenine + 5-Phospho-alpha-D-ribose 1-diphosphate (R00190, EC 2.4.2.7). Catalysed by adenine phosphoribosyltransferase: BBH88_13760.
* Adenosine <=> Adenine. Adenosine + Orthophosphate <=> Adenine + alpha-D-Ribose 1-phosphate (R01561, EC 2.4.2.1). Catalysed by purine-nucleoside phosphorylase: BBH88_10890; purine-nucleoside/S-methyl-5'-thioadenosine phosphorylase / adenosine deaminase: BBH88_11790.
* Xanthine => Xanthosine 5'-phosphate. Xanthosine 5'-phosphate + Diphosphate <=> Xanthine + 5-Phospho-alpha-D-ribose 1-diphosphate (R02142, EC 2.4.2.22, 2.4.2.8). Catalysed by hypoxanthine phosphoribosyltransferase: BBH88_02740; xanthine phosphoribosyltransferase: BBH88_01310.
* Xanthosine <=> Xanthine. Xanthosine + Orthophosphate <=> Xanthine + alpha-D-Ribose 1-phosphate (R02297, EC 2.4.2.1). Catalysed by purine-nucleoside phosphorylase: BBH88_10890.
* P1,P4-Bis(5'-adenosyl)tetraphosphate => ADP. P1,P4-Bis(5'-adenosyl)tetraphosphate + H2O <=> 2 ADP (R00125, EC 3.6.1.41). Catalysed by bis(5'-nucleosyl)-tetraphosphatase (symmetrical): BBH88_13595.
* ATP => 3',5'-Cyclic AMP. ATP <=> 3',5'-Cyclic AMP + Diphosphate (R00089, EC 4.6.1.1). Catalysed by adenylate cyclase: BBH88_02045.
* GMP => IMP. IMP + Ammonia + NADP+ <=> GMP + NADPH + H+ (R01134, EC 1.7.1.7). Catalysed by GMP reductase: BBH88_11880.
* Guanine => GMP. GMP + Diphosphate <=> Guanine + 5-Phospho-alpha-D-ribose 1-diphosphate (R01229, EC 2.4.2.22, 2.4.2.8). Catalysed by hypoxanthine phosphoribosyltransferase: BBH88_02740; xanthine phosphoribosyltransferase: BBH88_01310.
* dGTP => dGMP. dGTP + H2O <=> dGMP + Diphosphate (R01855, EC 3.6.1.-). Catalysed by XTP/dITP diphosphohydrolase: BBH88_14060.
* Deoxyguanosine <=> dGMP. ATP + Deoxyguanosine <=> ADP + dGMP (R01967, EC 2.7.1.113). Catalysed by deoxyguanosine kinase: BBH88_02985.
* dGMP <=> dGDP. ATP + dGMP <=> ADP + dGDP (R02090, EC 2.7.4.8). Catalysed by guanylate kinase: BBH88_09390.
* N6-Succino-2-amino-2'-deoxyadenylate => dZMP. N6-Succino-2-amino-2'-deoxyadenylate <=> dZMP + Fumarate (R12851, EC 4.3.2.2). Catalysed by adenylosuccinate lyase: BBH88_16575.
* dZMP => dZDP. dZMP + ATP <=> dZDP + ADP (R12852, EC 2.7.4.8). Catalysed by guanylate kinase: BBH88_09390.
* dZDP => dZTP. dZDP + ATP <=> dZTP + ADP (R12853, EC 2.7.4.6). Catalysed by nucleoside-diphosphate kinase: BBH88_10265.
* Deoxyguanosine <=> Guanine. Deoxyguanosine + Orthophosphate <=> Guanine + 2-Deoxy-D-ribose 1-phosphate (R01969, EC 2.4.2.1). Catalysed by purine-nucleoside phosphorylase: BBH88_10890.
* GTP => Guanosine 3'-diphosphate 5'-triphosphate. ATP + GTP <=> AMP + Guanosine 3'-diphosphate 5'-triphosphate (R00429, EC 2.7.6.5). Catalysed by GTP diphosphokinase / guanosine-3',5'-bis(diphosphate) 3'-diphosphatase: BBH88_13745; GTP pyrophosphokinase: BBH88_08595.
* Guanosine 3'-diphosphate 5'-triphosphate <=> Guanosine 3',5'-bis(diphosphate). Guanosine 3'-diphosphate 5'-triphosphate + H2O <=> Guanosine 3',5'-bis(diphosphate) + Orthophosphate (R03409, EC 3.6.1.11, 3.6.1.40). Catalysed by exopolyphosphatase / guanosine-5'-triphosphate,3'-diphosphate pyrophosphatase: BBH88_02925.
* Guanosine 3',5'-bis(diphosphate) <=> GDP. Guanosine 3',5'-bis(diphosphate) + H2O <=> GDP + Diphosphate (R00336, EC 3.1.7.2). Catalysed by GTP diphosphokinase / guanosine-3',5'-bis(diphosphate) 3'-diphosphatase: BBH88_13745.
* GTP => 3',5'-Cyclic GMP. GTP <=> 3',5'-Cyclic GMP + Diphosphate (R00434, EC 4.6.1.1). Catalysed by adenylate cyclase: BBH88_02045.
* ITP => IDP. ITP + H2O <=> IDP + Orthophosphate (R00719, EC 3.6.1.73). Catalysed by inosine/xanthosine triphosphatase: yjjX (BBH88_14640).
* IDP <=> ITP. ATP + IDP <=> ADP + ITP (R00722, EC 2.7.4.6). Catalysed by nucleoside-diphosphate kinase: BBH88_10265.
* ITP => IMP. ITP + H2O <=> IMP + Diphosphate (R00720, EC 3.6.1.66). Catalysed by XTP/dITP diphosphohydrolase: BBH88_14060.
* ADP-ribose => D-Ribose 5-phosphate. ADP-ribose + H2O <=> AMP + D-Ribose 5-phosphate (R01054, EC 3.6.1.13, 3.6.1.-). Catalysed by ADP-ribose diphosphatase: BBH88_10050.
* alpha-D-Ribose 1-phosphate <=> D-Ribose 5-phosphate (R01057, EC 5.4.2.2, 5.4.2.7). Catalysed by phosphoglucomutase: BBH88_15965; phosphopentomutase: BBH88_10065.
* XTP => Xanthosine 5'-phosphate. XTP + H2O <=> Xanthosine 5'-phosphate + Diphosphate (R02720, EC 3.6.1.66). Catalysed by XTP/dITP diphosphohydrolase: BBH88_14060.
* dIDP <=> dITP. ATP + dIDP <=> ADP + dITP (R03530, EC 2.7.4.6). Catalysed by nucleoside-diphosphate kinase: BBH88_10265.
* dITP => 2'-Deoxyinosine 5'-phosphate. dITP + H2O <=> 2'-Deoxyinosine 5'-phosphate + Diphosphate (R03531, EC 3.6.1.66). Catalysed by XTP/dITP diphosphohydrolase: BBH88_14060.
* 2',3'-Cyclic AMP => 3'-AMP. 2',3'-Cyclic AMP + H2O <=> 3'-AMP (R03537, EC 3.1.4.16). Catalysed by 2',3'-cyclic-nucleotide 2'-phosphodiesterase: BBH88_09810.
* 2',3'-Cyclic GMP => Guanosine 3'-phosphate. 2',3'-Cyclic GMP + H2O <=> Guanosine 3'-phosphate (R05135, EC 3.1.4.16). Catalysed by 2',3'-cyclic-nucleotide 2'-phosphodiesterase: BBH88_09810.

## Modules complete in this genome
* De novo purine biosynthesis, PRPP + glutamine => IMP (M00048)
* Adenine ribonucleotide biosynthesis, IMP => ADP,ATP (M00049)
* Guanine ribonucleotide biosynthesis, IMP => GDP,GTP (M00050)
* Deoxyribonucleotide biosynthesis, ADP/GDP/CDP/UDP => dATP/dGTP/dCTP/dUTP (M00053)
* PRPP biosynthesis, ribose-5P => PRPP (M00005)
